Organism: Arabidopsis lyrata
Source: PlantRegMap
Method: promoter scan with the factor's binding motif, no further support

Genes with the motif in their promoter (810):
490588, 922723, 472749, 913233, 349878, 912825, 490987, 939629, 489095, 945994, 912924, 924959, 355245, 921296, 470372, 925999, 481773, 490610, 925098, 919674, 927295, 347431, 927998, 486479, 475897,
896243, 923937, 948440, 346389, 938990, 347481, 947382, 931490, 473308, 319189, 908151, 945404, 927340, 482665, 321616, 939499, 917773, 488786, 920143, 900077, 922964, 314430, 891870, 942962, 897256,
948939, 485933, 490661, 949060, 492113, 490889, 925394, 944634, 491644, 480088, 946451, 471984, 487343, 929120, 491793, 485372, 495114, 948476, 910512, 946588, 478404, 472486, 313612, 486816, 921770,
330428, 913384, 479910, 476134, 945417, 485352, 939104, 934820, 906742, 915034, 906479, 935696, 899513, 486510, 313414, 496845, 908302, 932058, 477608, 936995, 949917, 936788, 333008, 483445, 948551,
490040, 946996, 894810, 321816, 887545, 487496, 351109, 331445, 940295, 898761, 489585, 935858, 887892, 474077, 484911, 483789, 472901, 906278, 926282, 924612, 952206, 925932, 913231, 332145, 334551,
485775, 487374, 473916, 473967, 490638, 473563, 925866, 944230, 948891, 472173, 470142, 494507, 944131, 945188, 900749, 492685, 925080, 483191, 491020, 359756, 323593, 931291, 495963, 481262, 932439,
931095, 496850, 329002, 939193, 323370, 491673, 475241, 890445, 921635, 324763, 478296, 482092, 944394, 941624, 925143, 490337, 951466, 485373, 485711, 484762, 933002, 491956, 909279, 484584, 477243,
950114, 932125, 934782, 477472, 487621, 906186, 343019, 915903, 930916, 888614, 891351, 915589, 930229, 352228, 485883, 914519, 923726, 497001, 352297, 914618, 470881, 930155, 313478, 937062, 319835,
947636, 891646, 485014, 481721, 921363, 336977, 348075, 349536, 946201, 481672, 914215, 908198, 494876, 897532, 898732, 923884, 895151, 478341, 926146, 481272, 331131, 891038, 904204, 942204, 349284,
350135, 490156, 932570, 923232, 475075, 494272, 486261, 471246, 924533, 488239, 495293, 938116, 482636, 946015, 932406, 892263, 484186, 891284, 926445, 949582, 911649, 929111, 471744, 889070, 919885,
915566, 487805, 945124, 336766, 938344, 919886, 470704, 494541, 476156, 929390, 495644, 891275, 951224, 936143, 475665, 487084, 340195, 493145, 480113, 929635, 950865, 947868, 930012, 918785, 487852,
923365, 488138, 495669, 944436, 920295, 472194, 317998, 919613, 892672, 931193, 316750, 474789, 479589, 932315, 949736, 908905, 906345, 932927, 351269, 352825, 908424, 950891, 936455, 471264, 922937,
931351, 478824, 894526, 491529, 349389, 321332, 896310, 357131, 485280, 492508, 349596, 914056, 357318, 920316, 952205, 482034, 313001, 889132, 949560, 475826, 475654, 949594, 474964, 314644, 496333,
906621, 918788, 933502, 337498, 918686, 493487, 951540, 348673, 495218, 348065, 491063, 893247, 921837, 472142, 472432, 471595, 314947, 495202, 941494, 920163, 348254, 927404, 887923, 939290, 918021,
485985, 343998, 934822, 495856, 951828, 922697, 900051, 907392, 934090, 892173, 913634, 937809, 478826, 914329, 946735, 486999, 934823, 921676, 493944, 483934, 933501, 894156, 489783, 919594, 934416,
911724, 475362, 936911, 933370, 488413, 917565, 897023, 489729, 941522, 488440, 347207, 931954, 486180, 495133, 491666, 912607, 917696, 894808, 895265, 486731, 901060, 901607, 915060, 480768, 474677,
938126, 948851, 942315, 932325, 483558, 921000, 485118, 920643, 919306, 926576, 950261, 314445, 892438, 470364, 472193, 488438, 497427, 927461, 472513, 951117, 483366, 487703, 470432, 341983, 941329,
894454, 497022, 940930, 946986, 897017, 907442, 941574, 923453, 905664, 903004, 891028, 950324, 916260, 487302, 918593, 932461, 918832, 338701, 900835, 477100, 317933, 485571, 910676, 893726, 314132,
494697, 915862, 490589, 928563, 945696, 338640, 476812, 478103, 942732, 497486, 893177, 485369, 473000, 946315, 497040, 474093, 922318, 949369, 921631, 928694, 921416, 328661, 488585, 920736, 477525,
354795, 495104, 937010, 941994, 482714, 900511, 475028, 476277, 480911, 949877, 952450, 951115, 942849, 947181, 888873, 480938, 925144, 470760, 944446, 481034, 472484, 491144, 349548, 323586, 942397,
913378, 947898, 904144, 916538, 494887, 916105, 925744, 472130, 473850, 925267, 949400, 332599, 943798, 496871, 483456, 913493, 902360, 889956, 936049, 332580, 899462, 470286, 909617, 495120, 906198,
944727, 344590, 490700, 481583, 492741, 936022, 331219, 313743, 897114, 485035, 946921, 481999, 492193, 893401, 932186, 932569, 497150, 479215, 931863, 904110, 895191, 476164, 930710, 901220, 326242,
948045, 924839, 330989, 893746, 943572, 472917, 912936, 330701, 899865, 477135, 485955, 324077, 473901, 902762, 952412, 492062, 486615, 925736, 922379, 951277, 950020, 949601, 358487, 480585, 920018,
493491, 495057, 937966, 470154, 935139, 932920, 894432, 941320, 478384, 343407, 489250, 952076, 344317, 900202, 900676, 948566, 492020, 926294, 947899, 481810, 943494, 341402, 938727, 931413, 497083,
938271, 896627, 907104, 913423, 894706, 356527, 470916, 943492, 906436, 479415, 333714, 936456, 479665, 923023, 484968, 920054, 323527, 916833, 492970, 928632, 935359, 484260, 322443, 922854, 480542,
478281, 891488, 906196, 482859, 896230, 922403, 344960, 344086, 496477, 482783, 481656, 470908, 480634, 930150, 481853, 355248, 924029, 908159, 906418, 906390, 907564, 488495, 331179, 930966, 926279,
331971, 333980, 926472, 942249, 950301, 935835, 481283, 478442, 914930, 487623, 479928, 354767, 917774, 952572, 328224, 918899, 497165, 945283, 929287, 492815, 922996, 922152, 951276, 470149, 951712,
939422, 940204, 477318, 491487, 470714, 351449, 891473, 934022, 480849, 484578, 489304, 949597, 919854, 482892, 921187, 926796, 927888, 907820, 897507, 476548, 946898, 479938, 951537, 492822, 490178,
347077, 901082, 911202, 896306, 474345, 473164, 892421, 331488, 359032, 474123, 948429, 474180, 892021, 943726, 494073, 489855, 931606, 337131, 474990, 473862, 895016, 946045, 894358, 473232, 894873,
908149, 944190, 920497, 947220, 947666, 899596, 473823, 909416, 489097, 939221, 936961, 922479, 475503, 912742, 485414, 923621, 340907, 947305, 336490, 888131, 472549, 952573, 921700, 493242, 320067,
480360, 944316, 952148, 478057, 497341, 477926, 494036, 327776, 915788, 485206, 949566, 478155, 342703, 929216, 900118, 472794, 932919, 951606, 939278, 485972, 936985, 922577, 322057, 484193, 343256,
899656, 472892, 470852, 912837, 912015, 314057, 328030, 488557, 945123, 932701, 484572, 487536, 474186, 925930, 476250, 487597, 900269, 891073, 347584, 474402, 945987, 333785, 472257, 887362, 479613,
947001, 899744, 480744, 897056, 903809, 916102, 942876, 475070, 906113, 934772

Regulon: 484660 targets
